Nucleotide interconversion in Enterococcus faecalis ERR1203927
Subsystem of AGORA2 Enterococcus faecalis ERR1203927, a genome-scale metabolic model of Enterococcus faecalis ERR1203927, version 2.01. It holds 61 reactions and 31 genes.

- 2,3-cyclic UMP(1-) + H2O -> 3-UMP(2-) + H+ in the cytosol. 2,3-Cyclic UMP 3-nucleotidohydrolase (EC 3.1.4.16), encoded by ERR1203927.contigs.RAST.CDS.1073 or ERR1203927.contigs.RAST.CDS.1072 or ERR1203927.contigs.RAST.CDS.915. MetaNetX MNXR34.
- 2,3-Cyclic CMP + H2O -> 3-cmp + H+ in the cytosol. 2,3-Cyclic CMP 3-nucleotidohydrolase (EC 3.1.4.16), encoded by ERR1203927.contigs.RAST.CDS.1073 or ERR1203927.contigs.RAST.CDS.915 or ERR1203927.contigs.RAST.CDS.1072. MetaNetX MNXR35.
- 2,3-Cyclic AMP + H2O -> 3-AMP(2-) + H+ in the cytosol. 2,3-Cyclic AMP 3-nucleotidohydrolase (EC 3.1.4.16), encoded by ERR1203927.contigs.RAST.CDS.1073 or ERR1203927.contigs.RAST.CDS.1072 or ERR1203927.contigs.RAST.CDS.915. MetaNetX MNXR36.
- 2,3-Cyclic GMP + H2O -> 3-GMP + H+ in the cytosol. 2,3-Cyclic GMP 3-nucleotidohydrolase (EC 3.1.4.16), encoded by ERR1203927.contigs.RAST.CDS.1073 or ERR1203927.contigs.RAST.CDS.1072 or ERR1203927.contigs.RAST.CDS.915. MetaNetX MNXR37.
- AMP + ATP <-> 2 ADP in the cytosol. Adenylate Kinase (EC 2.7.4.3), encoded by ERR1203927.contigs.RAST.CDS.962. Rhea 12976; KEGG R00127; MetaNetX MNXR95450.
- AMP + triphosphate(5-) <-> ADP + Diphosphate in the cytosol. adenylate kinase (Inorganic triphosphate) (EC 2.7.4.3), encoded by ERR1203927.contigs.RAST.CDS.962. MetaNetX MNXR480.
- ATP -> 3,5-cyclic AMP(1-) + Diphosphate in the cytosol. Adenylate Cyclase (EC 4.6.1.1), encoded by ERR1203927.contigs.RAST.CDS.2503 or ERR1203927.contigs.RAST.CDS.2503. Rhea 15392; KEGG R00089; MetaNetX MNXR95444.
- ADPribose + H2O -> AMP + 2 H+ + alpha-D-Ribose 5-phosphate in the cytosol. ADPribose Diphosphatase (EC 3.6.1.13), encoded by ERR1203927.contigs.RAST.CDS.2479. MetaNetX MNXR95480.
- H2O + adenosine 3,5-bismonophosphate(4-) -> AMP + phosphate in the cytosol. 3, 5-Bisphosphate Nucleotidase (EC 3.1.3.7, 3.1.3.97), no gene assigned. Rhea 10043; KEGG R00188; MetaNetX MNXR96321.
- ATP + Cytidine -> ADP + CMP + H+ in the cytosol. ATPcytidine 5-Phosphotransferase (EC 2.7.1.213, 2.7.1.48), encoded by ERR1203927.contigs.RAST.CDS.1644. Rhea 24677; KEGG R00513; MetaNetX MNXR97041.
- Cytidine + GTP -> CMP + GDP + H+ in the cytosol. cytidine kinase (GTP) (EC 2.7.1.213, 2.7.1.48), encoded by ERR1203927.contigs.RAST.CDS.1644. Rhea 28165; KEGG R00517; MetaNetX MNXR97042.
- ATP + CMP <-> ADP + CDP in the cytosol. Cytidylate Kinase (CMP) (EC 2.7.4.14, 2.7.4.25), encoded by ERR1203927.contigs.RAST.CDS.736. Rhea 11603; KEGG R00512; MetaNetX MNXR97047.
- ATP + CDP <-> ADP + CTP in the cytosol. Nucleoside-Diphosphate Kinase (ATP:CDP) (EC 2.7.4.6), encoded by ERR1203927.contigs.RAST.CDS.2470. Rhea 25240; KEGG R00570; MetaNetX MNXR101936.
- CTP + Reduced thioredoxin -> dCTP + H2O + Oxidized thioredoxin in the cytosol. ribonucleoside-triphosphate reductase (CTP) (EC 1.17.4.2), encoded by ERR1203927.contigs.RAST.CDS.2425. KEGG R02022; MetaNetX MNXR104076.
- ATP + dCDP <-> ADP + dCTP in the cytosol. Nucleoside-Diphosphate Kinase (ATP:dCDP) (EC 2.7.4.6), encoded by ERR1203927.contigs.RAST.CDS.2470. Rhea 27681; KEGG R02326; MetaNetX MNXR101939.
- CDP + Reduced thioredoxin -> dCDP + H2O + Oxidized thioredoxin in the cytosol. Ribonucleoside-Diphosphate Reductase (CDP) (EC 1.17.4.1), encoded by ERR1203927.contigs.RAST.CDS.1499 and (ERR1203927.contigs.RAST.CDS.1319 or ERR1203927.contigs.RAST.CDS.1501) and ERR1203927.contigs.RAST.CDS.1500. KEGG R02024; MetaNetX MNXR104064.
- ATP + dCMP <-> ADP + dCDP in the cytosol. Cytidylate Kinase (dCMP) (EC 2.7.4.13, 2.7.4.14, 2.7.4.25), encoded by ERR1203927.contigs.RAST.CDS.736. Rhea 25097; KEGG R01665; MetaNetX MNXR97053.
- ATP + Deoxyuridine -> ADP + dUMP + H+ in the cytosol. Deoxyuridine Kinase (ATP:Deoxyuridine) (EC 2.7.1.145, 2.7.1.21), encoded by ERR1203927.contigs.RAST.CDS.2609. Rhea 28209; KEGG R02099; MetaNetX MNXR97817.
- dUMP + 5,10-Methylenetetrahydrofolate -> 7,8-Dihydrofolate + dTMP in the cytosol. Thymidylate Synthase (EC 2.1.1.45), encoded by ERR1203927.contigs.RAST.CDS.764. KEGG R02101; MetaNetX MNXR104889.
- ATP + dTMP -> ADP + dTDP in the cytosol. DTMP Kinase (EC 2.7.4.12, 2.7.4.13, 2.7.4.9), encoded by ERR1203927.contigs.RAST.CDS.2435. Rhea 13520; KEGG R02094; MetaNetX MNXR97804.
- ATP + dTDP <-> ADP + dTTP in the cytosol. Nucleoside-Diphosphate Kinase (ATP:dTDP) (EC 2.7.4.6), encoded by ERR1203927.contigs.RAST.CDS.2470. Rhea 27685; KEGG R02093; MetaNetX MNXR101937.
- Deoxyuridine + phosphate <-> 2-Deoxy-D-ribose 1-phosphate + uracil in the cytosol. Deoxyuridine Phosphorylase (EC 2.4.2.1, 2.4.2.2, 2.4.2.3, 2.4.2.4), encoded by (ERR1203927.contigs.RAST.CDS.999 or ERR1203927.contigs.RAST.CDS.1000) or ERR1203927.contigs.RAST.CDS.1010. Rhea 22827; KEGG R02484; MetaNetX MNXR97818.
- ATP + GMP <-> ADP + GDP in the cytosol. Guanylate Kinase (GMP:ATP) (EC 2.7.4.8), encoded by ERR1203927.contigs.RAST.CDS.460 or ERR1203927.contigs.RAST.CDS.2571. Rhea 20783; KEGG R00332; MetaNetX MNXR100144.
- GMP + 2 H+ + NADPH -> IMP + NADP+ + Ammonium in the cytosol. GMP Reductase (EC 1.7.1.7), encoded by ERR1203927.contigs.RAST.CDS.2686. Rhea 17188; KEGG R01134; MetaNetX MNXR100382.
- L-aspartate + GTP + IMP -> N6-(1,2-Dicarboxyethyl)-AMP + GDP + 2 H+ + phosphate in the cytosol. Adenylosuccinate Synthase (EC 6.3.4.4), encoded by ERR1203927.contigs.RAST.CDS.158. Rhea 15756; KEGG R01135; MetaNetX MNXR95495.
- H2O + IMP + NAD+ -> H+ + NADH + Xanthosine 5-phosphate in the cytosol. IMP Dehydrogenase (EC 1.1.1.205), encoded by ERR1203927.contigs.RAST.CDS.234. Rhea 11711; KEGG R01130; MetaNetX MNXR100830.
- H2O + Xanthosine 5-phosphate -> phosphate + xanthosine in the cytosol. 5-Nucleotidase (XMP) (EC 3.1.3.5), encoded by ERR1203927.contigs.RAST.CDS.1072 or ERR1203927.contigs.RAST.CDS.1073. Rhea 28533; KEGG R02719; MetaNetX MNXR102029.
- phosphate + xanthosine <-> alpha-D-Ribose 1-phosphate + Xanthine in the cytosol. Purine-Nucleoside Phosphorylase (Xanthosine) (EC 2.4.2.-, 2.4.2.1), encoded by ERR1203927.contigs.RAST.CDS.999 or ERR1203927.contigs.RAST.CDS.1000. Rhea 27641; KEGG R02297; MetaNetX MNXR103349.
- Adenosine + phosphate <-> Adenine + alpha-D-Ribose 1-phosphate in the cytosol. Purine-Nucleoside Phosphorylase (Adenosine) (EC 2.4.2.1), encoded by ERR1203927.contigs.RAST.CDS.1000 or ERR1203927.contigs.RAST.CDS.999. Rhea 27645; KEGG R01561; MetaNetX MNXR103343.
- Adenine + H2O + H+ -> Hypoxanthine + Ammonium in the cytosol. adenine deaminase (EC 3.5.4.2), encoded by ERR1203927.contigs.RAST.CDS.2150. Rhea 23691; KEGG R01244; MetaNetX MNXR95443.
- H2O + Hypoxanthine + NAD+ -> H+ + NADH + Xanthine in the cytosol. hypoxanthine dehydrogenase (EC 1.17.1.4), encoded by ERR1203927.contigs.RAST.CDS.2595 or ERR1203927.contigs.RAST.CDS.2595. Rhea 24673; KEGG R01768; MetaNetX MNXR100747.
- H2O + xanthosine -> D-ribose + Xanthine in the cytosol. Xanthosine hydrolase (EC 3.2.2.8), encoded by ERR1203927.contigs.RAST.CDS.1952. MetaNetX MNXR70077.
- H2O + Inosine -> Hypoxanthine + D-ribose in the cytosol. Inosine hydrolase (EC 3.2.2.8), encoded by ERR1203927.contigs.RAST.CDS.1952. MetaNetX MNXR69281.
- ATP + GDP <-> ADP + GTP in the cytosol. Nucleoside-Diphosphate Kinase (ATP:GDP) (EC 2.7.4.6), encoded by ERR1203927.contigs.RAST.CDS.2470. Rhea 27689; KEGG R00330; MetaNetX MNXR96119.
- ATP + UDP <-> ADP + UTP in the cytosol. Nucleoside-Diphosphate Kinase (ATP:UDP) (EC 2.7.4.6), encoded by ERR1203927.contigs.RAST.CDS.2470. Rhea 25101; KEGG R00156; MetaNetX MNXR101935.
- ATP + Ammonium + UTP -> ADP + CTP + 2 H+ + phosphate in the cytosol. CTP Synthase (NH3) (EC 6.3.4.2), encoded by ERR1203927.contigs.RAST.CDS.2077. Rhea 16600; KEGG R00571; MetaNetX MNXR96944.
- Cytidine + UTP -> CMP + H+ + UDP in the cytosol. UTPcytidine 5-phosphotransferase (EC 2.7.1.48), encoded by ERR1203927.contigs.RAST.CDS.1644. MetaNetX MNXR73672.
- Reduced thioredoxin + UTP -> dUTP + H2O + Oxidized thioredoxin in the cytosol. ribonucleoside-triphosphate reductase (UTP) (EC 1.17.4.2), encoded by ERR1203927.contigs.RAST.CDS.2425. KEGG R02023; MetaNetX MNXR104079.
- ATP + dUDP <-> ADP + dUTP in the cytosol. Nucleoside-Diphosphate Kinase (ATP:dUDP) (EC 2.7.4.6), encoded by ERR1203927.contigs.RAST.CDS.2470. Rhea 28585; KEGG R02331; MetaNetX MNXR101938.
- AMP + H2O -> Adenosine + phosphate in the cytosol. 5-Nucleotidase (AMP) (EC 3.1.3.5), encoded by ERR1203927.contigs.RAST.CDS.1073 or ERR1203927.contigs.RAST.CDS.1072. Rhea 29378; KEGG R00183; MetaNetX MNXR102037.
- GMP + H2O -> Guanosine + phosphate in the cytosol. 5-Nucleotidase (GMP) (EC 3.1.3.5), encoded by ERR1203927.contigs.RAST.CDS.1073 or ERR1203927.contigs.RAST.CDS.1072. Rhea 27717; KEGG R01227; MetaNetX MNXR100381.
- Guanosine + H2O -> Guanine + D-ribose in the cytosol. Guanosine ribohydrolase (EC 3.2.2.1), encoded by ERR1203927.contigs.RAST.CDS.1952. MetaNetX MNXR69180.
- ADP + Reduced thioredoxin -> dADP + H2O + Oxidized thioredoxin in the cytosol. Ribonucleoside-Diphosphate Reductase (ADP) (EC 1.17.4.1), encoded by ERR1203927.contigs.RAST.CDS.1500 and (ERR1203927.contigs.RAST.CDS.1501 or ERR1203927.contigs.RAST.CDS.1319) and ERR1203927.contigs.RAST.CDS.1499. KEGG R02017; MetaNetX MNXR104060.
- dATP + GMP <-> dADP + GDP in the cytosol. guanylate kinase (GMPdATP) (EC 2.7.4.8), encoded by ERR1203927.contigs.RAST.CDS.2571 or ERR1203927.contigs.RAST.CDS.460. MetaNetX MNXR69139.
- ATP + dADP <-> ADP + dATP in the cytosol. Nucleoside-Diphosphate Kinase (ATP:dADP) (EC 2.7.4.6), encoded by ERR1203927.contigs.RAST.CDS.2470. Rhea 27677; KEGG R01137; MetaNetX MNXR101940.
- ATP + dAMP(2-) <-> ADP + dADP in the cytosol. ATP:AMP Phosphotransferase Ec:2.7.4.11, encoded by ERR1203927.contigs.RAST.CDS.962. MetaNetX MNXR68634.
- GDP + Reduced thioredoxin -> dGDP + H2O + Oxidized thioredoxin in the cytosol. Ribonucleoside-Diphosphate Reductase (GDP) (EC 1.17.4.1), encoded by ERR1203927.contigs.RAST.CDS.1499 and (ERR1203927.contigs.RAST.CDS.1319 or ERR1203927.contigs.RAST.CDS.1501) and ERR1203927.contigs.RAST.CDS.1500. KEGG R02019; MetaNetX MNXR104062.
- ATP + dGMP <-> ADP + dGDP in the cytosol. Deoxyguanylate Kinase (dGMP:ATP) (EC 2.7.4.12, 2.7.4.13, 2.7.4.8), encoded by ERR1203927.contigs.RAST.CDS.460 or ERR1203927.contigs.RAST.CDS.2571. Rhea 12700; KEGG R02090; MetaNetX MNXR97320.
- ATP + dGDP <-> ADP + dGTP in the cytosol. Nucleoside-Diphosphate Kinase (ATP:dGDP) (EC 2.7.4.6), encoded by ERR1203927.contigs.RAST.CDS.2470. Rhea 27693; KEGG R01857; MetaNetX MNXR96118.
- Reduced thioredoxin + UDP -> dUDP + H2O + Oxidized thioredoxin in the cytosol. Ribonucleoside-Diphosphate Reductase (UDP) (EC 1.17.4.1), encoded by ERR1203927.contigs.RAST.CDS.1499 and (ERR1203927.contigs.RAST.CDS.1319 or ERR1203927.contigs.RAST.CDS.1501) and ERR1203927.contigs.RAST.CDS.1500. KEGG R02018; MetaNetX MNXR104066.
- ATP + Reduced thioredoxin -> dATP + H2O + Oxidized thioredoxin in the cytosol. ribonucleoside-triphosphate reductase (ATP) (EC 1.17.4.2), encoded by ERR1203927.contigs.RAST.CDS.2425. KEGG R02014; MetaNetX MNXR104070.
- GTP + Reduced thioredoxin -> dGTP + H2O + Oxidized thioredoxin in the cytosol. ribonucleoside-triphosphate reductase (GTP) (EC 1.17.4.2), encoded by ERR1203927.contigs.RAST.CDS.2425. KEGG R02020; MetaNetX MNXR104073.
- ATP + Thymidine -> ADP + dTMP + H+ in the cytosol. Thymidine Kinase (ATP:Thymidine) (EC 2.7.1.145, 2.7.1.21), encoded by ERR1203927.contigs.RAST.CDS.2609. KEGG R01567; MetaNetX MNXR104885.
- ATP + UMP -> ADP + UDP in the cytosol. uridylate kinase (UMP) (EC 2.7.4.22), no gene assigned.
- Cytidine + ITP(3-) -> CMP + H+ + IDP(3-) in the cytosol. ITPcytidine 5-phosphotransferase (EC 2.7.4.14), encoded by ERR1203927.contigs.RAST.CDS.736. MetaNetX MNXR73711.
- ATP + IDP(3-) <-> ADP + ITP(3-) in the cytosol. Nucleoside-Diphosphate Kinase (ATP:IDP) (EC 2.7.4.6), encoded by ERR1203927.contigs.RAST.CDS.2470. Rhea 30350; KEGG R00722; MetaNetX MNXR101941.
- 2-deoxyadenosine + H2O + H+ -> Deoxyinosine + Ammonium in the cytosol. Deoxyadenosine Deaminase (EC 3.5.4.4), encoded by ERR1203927.contigs.RAST.CDS.1012. Rhea 28193; KEGG R02556; MetaNetX MNXR97076.
- ATP + 2-deoxyadenosine -> ADP + dAMP(2-) + H+ in the cytosol. Deoxyadenosine Kinase (EC 2.7.1.145, 2.7.1.74, 2.7.1.76), encoded by ERR1203927.contigs.RAST.CDS.613 and ERR1203927.contigs.RAST.CDS.613. Rhea 23455; KEGG R02089; MetaNetX MNXR97079.
- dAMP(2-) + H2O -> 2-deoxyadenosine + phosphate in the cytosol. 5-Nucleotidase (dAMP) (EC 3.1.3.5, 3.1.3.89), encoded by ERR1203927.contigs.RAST.CDS.1073 or ERR1203927.contigs.RAST.CDS.1072. Rhea 29374; KEGG R02088; MetaNetX MNXR102036.
- dGMP + H2O -> Deoxyguanosine + phosphate in the cytosol. 5-Nucleotidase (dGMP) (EC 3.1.3.5, 3.1.3.89), encoded by ERR1203927.contigs.RAST.CDS.1072 or ERR1203927.contigs.RAST.CDS.1073. Rhea 29382; KEGG R01968; MetaNetX MNXR102038.
- ATP + Deoxyguanosine -> ADP + dGMP + H+ in the cytosol. ATP:Deoxyguanosine 5-Phosphotransferase (EC 2.7.1.113), encoded by ERR1203927.contigs.RAST.CDS.613 and ERR1203927.contigs.RAST.CDS.613. MetaNetX MNXR1527.